L-methionine biosynthesis via de novo pathway in Actinoallomurus bryophytorum

Class: Amino-acid biosynthesis. Proteins placed by automatic annotation (unreviewed entries).

Sub-pathway: L-homoserine from L-aspartate
Step 1 of 3: aspartate kinase (EC 2.7.2.4). Genes: FB559_3010 (A0A543CK38)
  L-aspartate + ATP = 4-phospho-L-aspartate + ADP [RHEA:23776]
Step 2 of 3: aspartate-semialdehyde dehydrogenase (EC 1.2.1.11). Genes: asd (FB559_3009, A0A543CJZ2)
  L-aspartate 4-semialdehyde + phosphate + NADP(+) = 4-phospho-L-aspartate + NADPH + H(+) [RHEA:24284]
Step 3 of 3: homoserine dehydrogenase (EC 1.1.1.3). Genes: FB559_4257 (A0A543CNF3)
  L-homoserine + NAD(+) = L-aspartate 4-semialdehyde + NADH + H(+) [RHEA:15757]
  L-homoserine + NADP(+) = L-aspartate 4-semialdehyde + NADPH + H(+) [RHEA:15761]

Sub-pathway: L-methionine from L-homocysteine (MetH route)
Step 1 of 1: methionine synthase (EC 2.1.1.13). Genes: FB559_8681 (A0A543BTA7), FB559_7239 (A0A543CWR2)
  (6S)-5-methyl-5,6,7,8-tetrahydrofolate + L-homocysteine = (6S)-5,6,7,8-tetrahydrofolate + L-methionine [RHEA:11172]

Sub-pathway: O-acetyl-L-homoserine from L-homoserine
Step 1 of 1: homoserine O-acetyltransferase (EC 2.3.1.31). Genes: metXA (FB559_6411, A0A543CUA7)
  L-homoserine + acetyl-CoA = O-acetyl-L-homoserine + CoA [RHEA:13701]
